Malonyl-CoA biosynthesis in Pseudoxanthomonas broegbernensis

Class: Lipid metabolism. Proteins placed by automatic annotation (unreviewed entries).

Sub-pathway: malonyl-CoA from acetyl-CoA
Step 1 of 1: biotin carboxylase (EC 6.3.4.14). Genes: accC (B1992_04300, A0A7V8GNL6)
  N(6)-biotinyl-L-lysyl-[protein] + hydrogencarbonate + ATP = N(6)-carboxybiotinyl-L-lysyl-[protein] + ADP + phosphate + H(+) [RHEA:13501]
Step 1 of 1: acetyl-CoA carboxytransferase (EC 2.1.3.15). Genes: accD (B1992_03575, A0A7V8GPP3), accA (B1992_08370, A0A7V8K771)
  N(6)-carboxybiotinyl-L-lysyl-[protein] + acetyl-CoA = N(6)-biotinyl-L-lysyl-[protein] + malonyl-CoA [RHEA:54728]
